A KEGG organism pathway
Organism: Breviolum minutum Mf 1.05b.01 (Symbiodinium minutum Mf 1.05b.01) (Eukaryotes > Eukaryota > Sar > Alveolata)
Derived from the reference map by orthology, which does not show that the pathway is active here.

## Genes
* symbB.v1.2.013319.t1 (v1.2.013319.t1): - [K05643]
* symbB.v1.2.014114.t1 (v1.2.014114.t1): - [K05643]
* symbB.v1.2.009005.t1 (v1.2.009005.t1): - [K05643]
* symbB.v1.2.037575.t1 (v1.2.037575.t1): - [K05643]
* symbB.v1.2.011444.t1 (v1.2.011444.t1): - [K05656]
* symbB.v1.2.011444.t2 (v1.2.011444.t2): - [K05656]
* symbB.v1.2.034841.t1 (v1.2.034841.t1): - [K05656]
* symbB.v1.2.023340.t1 (v1.2.023340.t1): - [K05657]
* symbB.v1.2.020297.t1 (v1.2.020297.t1): - [K05657]
* symbB.v1.2.002775.t1 (v1.2.002775.t1): - [K05658; EC 7.6.2.2]
* symbB.v1.2.000036.t1 (v1.2.000036.t1): - [K05658; EC 7.6.2.2]
* symbB.v1.2.012251.t1 (v1.2.012251.t1): - [K05658; EC 7.6.2.2]
* symbB.v1.2.022641.t1 (v1.2.022641.t1): - [K05658; EC 7.6.2.2]
* symbB.v1.2.029611.t1 (v1.2.029611.t1): - [K05658; EC 7.6.2.2]
* symbB.v1.2.022168.t1 (v1.2.022168.t1): - [K05658; EC 7.6.2.2]
* symbB.v1.2.027872.t1 (v1.2.027872.t1): - [K05658; EC 7.6.2.2]
* symbB.v1.2.030826.t1 (v1.2.030826.t1): - [K05658; EC 7.6.2.2]
* symbB.v1.2.030826.t2 (v1.2.030826.t2): - [K05658; EC 7.6.2.2]
* symbB.v1.2.032880.t1 (v1.2.032880.t1): - [K05665; EC 7.6.2.3]
* symbB.v1.2.013384.t1 (v1.2.013384.t1): - [K05665; EC 7.6.2.3]
* symbB.v1.2.032089.t1 (v1.2.032089.t1): - [K05665; EC 7.6.2.3]
* symbB.v1.2.027690.t1 (v1.2.027690.t1): - [K05665; EC 7.6.2.3]
* symbB.v1.2.027690.t2 (v1.2.027690.t2): - [K05665; EC 7.6.2.3]
* symbB.v1.2.027690.t3 (v1.2.027690.t3): - [K05665; EC 7.6.2.3]
* symbB.v1.2.030730.t1 (v1.2.030730.t1): - [K05665; EC 7.6.2.3]
* symbB.v1.2.030833.t1 (v1.2.030833.t1): - [K05666]
* symbB.v1.2.041051.t1 (v1.2.041051.t1): - [K05677; EC 7.6.2.4]
* symbB.v1.2.002787.t1 (v1.2.002787.t1): - [K05681]
* symbB.v1.2.017319.t1 (v1.2.017319.t1): - [K05681]

This pathway is ABC transporters - Breviolum minutum Mf 1.05b.01 (Symbiodinium minutum Mf 1.05b.01).
KEGG pathway smin02010
Class: Environmental Information Processing > Membrane transport

The ATP-binding cassette (ABC) transporters form one of the largest known protein families, and are widespread in bacteria, archaea, and eukaryotes. They couple ATP hydrolysis to active transport of a wide variety of substrates such as ions, sugars, lipids, sterols, peptides, proteins, and drugs. The structure of a prokaryotic ABC transporter usually consists of three components; typically two integral membrane proteins each having six transmembrane segments, two peripheral proteins that bind and hydrolyze ATP, and a periplasmic (or lipoprotein) substrate-binding protein. Many of the genes for the three components form operons as in fact observed in many bacterial and archaeal genomes. On the other hand, in a typical eukaryotic ABC transporter, the membrane spanning protein and the ATP-binding protein are fused, forming a multi-domain protein with the membrane-spanning domain (MSD) and the nucleotide-binding domain (NBD).
